Pyruvate fermentation to lactate in Cohnella fermenti

Class: Fermentation. Proteins placed by automatic annotation (unreviewed entries).

Sub-pathway: (S)-lactate from pyruvate
Step 1 of 1: L-lactate dehydrogenase (EC 1.1.1.27). Genes: ldh (E6C55_04425, A0A4S4C870)
  (S)-lactate + NAD(+) = pyruvate + NADH + H(+) [RHEA:23444]
